Organism: Pseudidiomarina atlantica. Proteins placed by automatic annotation (unreviewed entries).

Sub-pathway: AMP from ADP
Step 1 of 1: adenylate kinase (EC 2.7.4.3). Genes: adk (IDAT_07585, A0A094ILN5)
  AMP + ATP = 2 ADP [RHEA:12973]

Sub-pathway: AMP from adenine
Step 1 of 1: adenine phosphoribosyltransferase (EC 2.4.2.7). Genes: apt (IDAT_07610, A0A094ILP0)
  AMP + diphosphate = 5-phospho-alpha-D-ribose 1-diphosphate + adenine [RHEA:16609]

Pathway: AMP biosynthesis via salvage pathway (purine metabolism) in Pseudidiomarina atlantica.
